Organism: Oropetium thomaeum
Source: MapMan bin assignment (PLAZA 5.0)

Genes assigned to this bin (2):
- Ot_Chr3_g07369
- Ot_Chr9_g23650

MapMan bin: Protein homeostasis > ubiquitin-proteasome system > 26S proteasome > 20S core particle > alpha-type components > component alpha type-7
Identifier: 19.2.5.1.1.7
Parent bin: Protein homeostasis > ubiquitin-proteasome system > 26S proteasome > 20S core particle > alpha-type components
